Molybdopterin biosynthesis in Shewanella livingstonensis

Class: Cofactor biosynthesis. Proteins placed by automatic annotation (unreviewed entries).

Member: molybdopterin synthase (EC 2.8.1.12). Genes: moaE (EGC82_01575, A0A3G8LQR7)
  2 [molybdopterin-synthase sulfur-carrier protein]-C-terminal-Gly-aminoethanethioate + cyclic pyranopterin phosphate + H2O = molybdopterin + 2 [molybdopterin-synthase sulfur-carrier protein]-C-terminal Gly-Gly + 2 H(+) [RHEA:26333]
Member: molybdopterin adenylyltransferase (EC 2.7.7.75). Genes: EGC82_00650 (A0A3G8LRP3)
  molybdopterin + ATP + H(+) = adenylyl-molybdopterin + diphosphate [RHEA:31331]
Member: molybdopterin molybdotransferase (EC 2.10.1.1). Genes: moeA (EGC82_00335, A0A3G8LP37), EGC82_01640 (A0A3G8LPM9)
  adenylyl-molybdopterin + molybdate = Mo-molybdopterin + AMP + H(+) [RHEA:35047]
Member: GTP 3',8-cyclase (EC 4.1.99.22). Genes: moaA (EGC82_01560, A0A3G8LRS8)
  GTP + AH2 + S-adenosyl-L-methionine = (8S)-3',8-cyclo-7,8-dihydroguanosine 5'-triphosphate + 5'-deoxyadenosine + L-methionine + A + H(+) [RHEA:49576]
Member: cyclic pyranopterin monophosphate synthase (EC 4.6.1.17). Genes: moaC (EGC82_01565, A0A3G8LP65)
  (8S)-3',8-cyclo-7,8-dihydroguanosine 5'-triphosphate = cyclic pyranopterin phosphate + diphosphate [RHEA:49580]
Other members. Genes: EGC82_01570 (A0A3G8LQ72)
